Organism: Trifolium pratense
Source: MapMan bin assignment (PLAZA 5.0)

Component (2):
TPR.G17696, TPR.G4575

Glutaminase component (1):
TPR.G13337

MapMan bin: Coenzyme metabolism > pyridoxalphosphate biosynthesis > pyridoxal 5'-phosphate synthase complex
Identifier: 7.7.1
Parent bin: Coenzyme metabolism > pyridoxalphosphate biosynthesis
Child terms with annotated genes: Coenzyme metabolism > pyridoxalphosphate biosynthesis > pyridoxal 5'-phosphate synthase complex > synthase component (2); Coenzyme metabolism > pyridoxalphosphate biosynthesis > pyridoxal 5'-phosphate synthase complex > glutaminase component (1)
